MapMan bin: Nucleotide metabolism > pyrimidines > de novo biosynthesis > dihydroorotase
Species: Solanum tuberosum
Database: MapMan bin assignment (PLAZA 5.0)
Identifier: 6.2.1.3
Parent bin: Nucleotide metabolism > pyrimidines > de novo biosynthesis

Genes assigned to this bin (1):
- LOC102595472 (dihydroorotase, mitochondrial)
